UMP biosynthesis via de novo pathway in Niveomyces insectorum RCEF 264

Class: Pyrimidine metabolism. Proteins placed by automatic annotation (unreviewed entries).

Other members. Genes: SPI_04432 (A0A162J2K7), SPI_01845 (A0A167ZA80)
